MapMan bin: RNA biosynthesis > RNA polymerase II-dependent transcription > transcription initiation > TFIIh basal transcription factor complex > core module > component TFB2
Species: Musa acuminata
Database: MapMan bin assignment (PLAZA 5.0)
Identifier: 15.3.3.5.1.5
Parent bin: RNA biosynthesis > RNA polymerase II-dependent transcription > transcription initiation > TFIIh basal transcription factor complex > core module

Genes assigned to this bin (1):
- Ma03_g28330
